Organism: Chenopodium quinoa
Source: MapMan bin assignment (PLAZA 5.0)

Genes assigned to this bin (3):
- LOC110737865 (alpha,alpha-trehalose-phosphate synthase [UDP-forming] 1-like)
- AUR62019658
- LOC110689150 (alpha,alpha-trehalose-phosphate synthase [UDP-forming] 1-like)

MapMan bin: Carbohydrate metabolism > trehalose metabolism > trehalose-6-phosphate synthase
Identifier: 3.3.1
Parent bin: Carbohydrate metabolism > trehalose metabolism
